MapMan bin: Cytoskeleton organisation > actin and tubulin folding > Prefoldin co-chaperone complex
Species: Chenopodium quinoa
Database: MapMan bin assignment (PLAZA 5.0)
Identifier: 20.3.2
Parent bin: Cytoskeleton organisation > actin and tubulin folding
Child terms with annotated genes: Cytoskeleton organisation > actin and tubulin folding > Prefoldin co-chaperone complex > component PFD1 (2); Cytoskeleton organisation > actin and tubulin folding > Prefoldin co-chaperone complex > component PFD2 (2); Cytoskeleton organisation > actin and tubulin folding > Prefoldin co-chaperone complex > component PFD3 (2); Cytoskeleton organisation > actin and tubulin folding > Prefoldin co-chaperone complex > component PFD4 (2); Cytoskeleton organisation > actin and tubulin folding > Prefoldin co-chaperone complex > component PFD5 (3); Cytoskeleton organisation > actin and tubulin folding > Prefoldin co-chaperone complex > component PFD6 (2)

Cytoskeleton organisation > actin and tubulin folding > Prefoldin co-chaperone complex > component PFD1 (2):
LOC110710189 LOC110683766

Cytoskeleton organisation > actin and tubulin folding > Prefoldin co-chaperone complex > component PFD2 (2):
LOC110694085, LOC110737868

Cytoskeleton organisation > actin and tubulin folding > Prefoldin co-chaperone complex > component PFD3 (2):
- AUR62016229
- LOC110738212 (probable prefoldin subunit 3)

Cytoskeleton organisation > actin and tubulin folding > Prefoldin co-chaperone complex > component PFD4 (2):
LOC110737070, AUR62004967

Cytoskeleton organisation > actin and tubulin folding > Prefoldin co-chaperone complex > component PFD5 (3):
- AUR62032946
- LOC110702109 (probable prefoldin subunit 5)
- LOC110716296 (probable prefoldin subunit 5)

Cytoskeleton organisation > actin and tubulin folding > Prefoldin co-chaperone complex > component PFD6 (2):
- AUR62030207
- AUR62039776
